TRNA-queuosine biosynthesis in Maritalea mobilis

Class: tRNA modification. Proteins placed by automatic annotation (unreviewed entries).

Member: tRNA-guanosine(34) preQ1 transglycosylase (EC 2.4.2.29). Genes: tgt (ATL17_0244, A0A4R6VQG4)
  7-aminomethyl-7-carbaguanine + guanosine(34) in tRNA = 7-aminomethyl-7-carbaguanosine(34) in tRNA + guanine [RHEA:24104]
Member: S-adenosylmethionine:tRNA ribosyltransferase-isomerase (EC 2.4.99.17). Genes: queA (ATL17_0243, A0A4R6VQK3)
  7-aminomethyl-7-carbaguanosine(34) in tRNA + S-adenosyl-L-methionine = epoxyqueuosine(34) in tRNA + adenine + L-methionine + 2 H(+) [RHEA:32155]
Member: epoxyqueuosine reductase (EC 1.17.99.6). Genes: queG (ATL17_2554, A0A4R6VQH5)
  epoxyqueuosine(34) in tRNA + AH2 = queuosine(34) in tRNA + A + H2O [RHEA:32159]
